Organism: Quercus suber
Source: CorkoakCyc enzyme list, placed on PMN pathways by enzyme name (computationally predicted pathway/genome database)

Reaction steps:
1. 2'-deoxymugineate + 2-oxoglutarate + dioxygen => H+ + mugineate + succinate + CO2 (EC 1.14.11.24)
   enzyme: mugineic acid synthase, encoded by LOC112011762
2. mugineate + 2-oxoglutarate + dioxygen => 3-epihydroxymugineate + succinate + CO2 (EC 1.14.11.25)
   no enzyme is linked to this step in the database
3. 2'-deoxymugineate + 2-oxoglutarate + dioxygen => 3-epihydroxy-2'-deoxymugineate + succinate + CO2 + H+ (EC 1.14.11.25)
   no enzyme is linked to this step in the database

Genes (1): LOC112011762

The pathway described above is: hydroxylated mugineic acid phytosiderophore biosynthesis

Identifier: PWY-5925
Synonyms: MA biosynthesis
Pathway class: Siderophore and Metallophore Biosynthesis
Linked pathways: 2'-deoxymugineate -> 2'-deoxymugineic acid phytosiderophore biosynthesis
Expected taxonomic range: Poales
Expected taxonomic range: Poales
References: PMID 11117263, 8061321, 11346963, 9952442

Summary (from the reference record of this pathway):
Graminaceous plants use the chelating method for iron absorption also referred to as Fe(III)-phytosiderophore transport or strategy II Fe-uptake. Fe-chelating compounds are secreted into the rhizopshere, these compounds have six coordination sites (3 -COOH, 2 -NH and 1 -OH) that bind to Fe. These compounds are called mugineate family siderophores and seven compounds have been identified. Extensive biochemical and physiological studies have resulted in the entire pathway being worked out along with the corresponding genes being cloned [PMID 8061321]. Variations in the amounts of phytosiderophore secreted leading to increased tolerance in some species allows the possibility of engineering the critical enzymes into non-resistant species[PMID 11346963]. Hordeum vulgare secretes very high amounts of mugineate's including the hydroxylated ones 3-epihydroxy-2'-deoxymugineate and 3-epihydroxymugineate and is also the most resistant to Fe-deficieny [PMID 9952442].
